# Cell cycle organisation > cytokinesis > phragmoplast disassembly > NACK-PQR signalling pathway

Organism: Petunia axillaris
Source: MapMan bin assignment (PLAZA 5.0)

Cell cycle organisation > cytokinesis > phragmoplast disassembly > NACK-PQR signalling pathway > microtubule-destabilizing kinesin (NACK) (1):
Peaxi162Scf00474g00522

Cell cycle organisation > cytokinesis > phragmoplast disassembly > NACK-PQR signalling pathway > MAPKK-kinase (NPK/ANP) (2):
Peaxi162Scf00037g00328, Peaxi162Scf01336g00120

Cell cycle organisation > cytokinesis > phragmoplast disassembly > NACK-PQR signalling pathway > MAPK-kinase (NQK/ANQ) (2):
Peaxi162Scf00498g00534, Peaxi162Scf00015g00944

Cell cycle organisation > cytokinesis > phragmoplast disassembly > NACK-PQR signalling pathway > MAP-kinase (NRK/MPK) (6):
Peaxi162Scf00020g01120, Peaxi162Scf00074g01831, Peaxi162Scf00075g01236, Peaxi162Scf00191g01424, Peaxi162Scf00616g00315, Peaxi162Scf02118g00003

Identifier: 13.4.4.1
Parent bin: Cell cycle organisation > cytokinesis > phragmoplast disassembly
Child terms with annotated genes: Cell cycle organisation > cytokinesis > phragmoplast disassembly > NACK-PQR signalling pathway > microtubule-destabilizing kinesin (NACK) (1); Cell cycle organisation > cytokinesis > phragmoplast disassembly > NACK-PQR signalling pathway > MAPKK-kinase (NPK/ANP) (2); Cell cycle organisation > cytokinesis > phragmoplast disassembly > NACK-PQR signalling pathway > MAPK-kinase (NQK/ANQ) (2); Cell cycle organisation > cytokinesis > phragmoplast disassembly > NACK-PQR signalling pathway > MAP-kinase (NRK/MPK) (6)
